1,4-dihydroxy-2-naphthoate biosynthesis in Chryseobacterium geocarposphaerae

Class: Quinol/quinone metabolism. Proteins placed by automatic annotation (unreviewed entries).

Sub-pathway: 1,4-dihydroxy-2-naphthoate from chorismate
Step 2 of 7: 2-succinyl-5-enolpyruvyl-6-hydroxy-3-cyclohexene-1-carboxylic-acid synthase (EC 2.2.1.9). Genes: menD (CLV73_3026, A0A2M9C2K0)
  isochorismate + 2-oxoglutarate + H(+) = 5-enolpyruvoyl-6-hydroxy-2-succinyl-cyclohex-3-ene-1-carboxylate + CO2 [RHEA:25593]
Step 6 of 7: 1,4-dihydroxy-2-naphthoyl-CoA synthase (EC 4.1.3.36). Genes: menB (CLV73_1005, A0A2M9C863)
  2-succinylbenzoyl-CoA + H(+) = 1,4-dihydroxy-2-naphthoyl-CoA + H2O [RHEA:26562]
